Riboflavin biosynthesis in Flagellimonas flava

Class: Cofactor biosynthesis. Proteins placed by automatic annotation (unreviewed entries).

Sub-pathway: 2-hydroxy-3-oxobutyl phosphate from D-ribulose 5-phosphate
Step 1 of 1: 3,4-dihydroxy-2-butanone-4-phosphate synthase (EC 4.1.99.12). Genes: ribB (SAMN04488116_0642, A0A1M5IDQ3)
  D-ribulose 5-phosphate = (2S)-2-hydroxy-3-oxobutyl phosphate + formate + H(+) [RHEA:18457]

Sub-pathway: 5-amino-6-(D-ribitylamino)uracil from GTP
Step 2 of 4: diaminohydroxyphosphoribosylaminopyrimidine deaminase (EC 3.5.4.26); 5-amino-6-(5-phosphoribosylamino)uracil reductase (EC 1.1.1.193). Genes: SAMN04488116_0530 (A0A1M5I8X9)
  2,5-diamino-6-hydroxy-4-(5-phosphoribosylamino)-pyrimidine + H2O + H(+) = 5-amino-6-(5-phospho-D-ribosylamino)uracil + NH4(+) [RHEA:21868]
  5-amino-6-(5-phospho-D-ribitylamino)uracil + NADP(+) = 5-amino-6-(5-phospho-D-ribosylamino)uracil + NADPH + H(+) [RHEA:17845]

Sub-pathway: riboflavin from 2-hydroxy-3-oxobutyl phosphate and 5-amino-6-(D-ribitylamino)uracil
Step 1 of 2: 6,7-dimethyl-8-ribityllumazine synthase (EC 2.5.1.78). Genes: ribH (SAMN04488116_0234, A0A1M5HVQ6)
  (2S)-2-hydroxy-3-oxobutyl phosphate + 5-amino-6-(D-ribitylamino)uracil = 6,7-dimethyl-8-(1-D-ribityl)lumazine + phosphate + 2 H2O + H(+) [RHEA:26152]
